Fe-Mo cofactor biosynthesis in Sinorhizobium mexicanum

Class: Cofactor biosynthesis. Proteins placed by automatic annotation (unreviewed entries).

Other members. Genes: nifE (FKV68_23835, A0A859QGC4), nifN (FKV68_23795, A0A859QIE0), nifB (FKV68_24240, A0A859QYF7), nifN (FKV68_23830, A0A859R051)
